Galactose metabolism in Streptomyces tubercidicus

Class: Carbohydrate metabolism. Proteins placed by automatic annotation (unreviewed entries).

Member: galactokinase (EC 2.7.1.6). Genes: galK (Stube_40370, A0A640UVG1)
  alpha-D-galactose + ATP = alpha-D-galactose 1-phosphate + ADP + H(+) [RHEA:13553]
Member: UDP-glucose--hexose-1-phosphate uridylyltransferase (EC 2.7.7.12). Genes: Stube_40350 (A0A640UVI2)
  alpha-D-galactose 1-phosphate + UDP-alpha-D-glucose = alpha-D-glucose 1-phosphate + UDP-alpha-D-galactose [RHEA:13989]
Member: UDP-glucose 4-epimerase (EC 5.1.3.2). Genes: Stube_40360 (A0A640UTK8), Stube_41960 (A0A640UU00)
  UDP-alpha-D-glucose = UDP-alpha-D-galactose [RHEA:22168]
